Cell wall organisation > pectin > xylogalacturonan > biosynthesis > xylogalacturonan xylosyltransferase
Solanum lycopersicum, MapMan bin assignment (PLAZA 5.0)

Identifier: 21.3.4.1.1
Parent bin: Cell wall organisation > pectin > xylogalacturonan > biosynthesis

Genes assigned to this bin (8):
LOC101253487, LOC101260192, LOC101267139, Solyc08g042010.4, Solyc09g008720.3, Solyc10g083750.3, Solyc12g009660.3, Solyc12g019050.2
